# Phytohormone action > abscisic acid > perception and signalling > perception modulator (SOAR)

Organism: Eragrostis curvula
Source: MapMan bin assignment (PLAZA 5.0)

Genes assigned to this bin (2):
- EJB05_15572
- EJB05_15573

Identifier: 11.1.2.7
Parent bin: Phytohormone action > abscisic acid > perception and signalling
